A KEGG organism pathway
Organism: Aneurinibacillus thermoaerophilus (Prokaryotes > Bacteria > Bacilli > Aneurinibacillus)
The steps and any description are KEGG's general ones. This genome's genes are matched to them by orthology.

[Reaction sequence 1 (genes listed for only part of it)]
1) L-Glutamate => 4-Aminobutanoate. Reaction R00261. No gene is listed for this step.
2) 4-Aminobutanoate <=> Succinate semialdehyde. 4-Aminobutanoate + 2-Oxoglutarate <=> Succinate semialdehyde + L-Glutamate (R01648, EC 2.6.1.19). Catalysed by 4-aminobutyrate aminotransferase: K3F53_03050, K3F53_07720; 4-aminobutyrate aminotransferase / (S)-3-amino-2-methylpropionate transaminase / 5-aminovalerate transaminase: gabT (K3F53_03285), gabT (K3F53_06095).
3) Succinate semialdehyde => Succinate. Succinate semialdehyde + NAD+ + H2O <=> Succinate + NADH + H+ (R00713, EC 1.2.1.16). Catalysed by succinate-semialdehyde dehydrogenase / glutarate-semialdehyde dehydrogenase: K3F53_10675, K3F53_14275. Alternatively: Succinate semialdehyde + NADP+ + H2O <=> Succinate + NADPH + H+ (R00714, EC 1.2.1.16, 1.2.1.79). Catalysed by succinate-semialdehyde dehydrogenase / glutarate-semialdehyde dehydrogenase: K3F53_10675, K3F53_14275.

[Further reactions]
  L-Glutamate <=> Ammonia + 2-Oxoglutarate. L-Glutamate + NAD+ + H2O <=> 2-Oxoglutarate + Ammonia + NADH + H+ (R00243, EC 1.4.1.2). Catalysed by glutamate dehydrogenase: K3F53_06400, K3F53_18420.
  L-Glutamate <=> Ammonia + 2-Oxoglutarate. L-Glutamate + NADP+ + H2O <=> 2-Oxoglutarate + Ammonia + NADPH + H+ (R00248, EC 1.4.1.13). Catalysed by glutamate synthase (NADPH) large chain: K3F53_03455.
  L-Glutamine + 2-Oxoglutarate => L-Glutamate. 2 L-Glutamate + NADP+ <=> L-Glutamine + 2-Oxoglutarate + NADPH + H+ (R00114, EC 1.4.1.13). Catalysed by glutamate synthase (NADPH) large chain: K3F53_03455.
  L-Glutamate => L-Glutamine. ATP + L-Glutamate + Ammonia <=> ADP + Orthophosphate + L-Glutamine (R00253, EC 6.3.1.2). Catalysed by glutamine synthetase: glnA (K3F53_09955).
  L-Glutamine => Ammonia + L-Glutamate. L-Glutamine + H2O <=> L-Glutamate + Ammonia (R00256, EC 3.5.1.2, 6.3.5.5). Catalysed by glutaminase: K3F53_10330; carbamoyl-phosphate synthase large subunit: carB (K3F53_12015), carB (K3F53_16815); carbamoyl-phosphate synthase small subunit: K3F53_12020, K3F53_16820; phosphoribosylformylglycinamidine synthase subunit PurQ / glutaminase: purQ (K3F53_02565).
  L-Glutamine => Carbamoyl phosphate. 2 ATP + L-Glutamine + HCO3- + H2O <=> 2 ADP + Orthophosphate + L-Glutamate + Carbamoyl phosphate (R00575, EC 6.3.5.5). Catalysed by carbamoyl-phosphate synthase large subunit: carB; carbamoyl-phosphate synthase small subunit: K3F53_12020, K3F53_16820.
  2-Oxoglutaramate => 2-Oxoglutarate. 2-Oxoglutaramate + H2O <=> 2-Oxoglutarate + Ammonia (R00269, EC 3.5.1.3). Catalysed by omega-amidase: K3F53_13125.
  L-Glutamine => D-Glucosamine 6-phosphate. L-Glutamine + D-Fructose 6-phosphate <=> L-Glutamate + D-Glucosamine 6-phosphate (R00768, EC 2.6.1.16). Catalysed by glutamine---fructose-6-phosphate transaminase (isomerizing): glmS (K3F53_01475), glmS (K3F53_07465).
  L-Glutamine => 5-Phosphoribosylamine. 5-Phosphoribosylamine + Diphosphate + L-Glutamate <=> L-Glutamine + 5-Phospho-alpha-D-ribose 1-diphosphate + H2O (R01072, EC 2.4.2.14). Catalysed by amidophosphoribosyltransferase: purF (K3F53_02575).
  (S)-1-Pyrroline-5-carboxylate <=> L-Glutamate. (S)-1-Pyrroline-5-carboxylate + NAD+ + 2 H2O <=> L-Glutamate + NADH + H+ (R00707, EC 1.2.1.88). Catalysed by 1-pyrroline-5-carboxylate dehydrogenase: pruA (K3F53_15180), pruA (K3F53_16010).
  (S)-1-Pyrroline-5-carboxylate <=> L-Glutamate. (S)-1-Pyrroline-5-carboxylate + NADP+ + 2 H2O <=> L-Glutamate + NADPH + H+ (R00708, EC 1.2.1.88). Catalysed by 1-pyrroline-5-carboxylate dehydrogenase: pruA.
  Pyruvate => L-Alanine. L-Alanine + NAD+ + H2O <=> Pyruvate + Ammonia + NADH + H+ (R00396, EC 1.4.1.1). Catalysed by alanine dehydrogenase: ald (K3F53_09090), ald (K3F53_16130).
  L-Alanine => Pyruvate. L-Alanine + Glyoxylate <=> Pyruvate + Glycine (R00369, EC 2.6.1.44). Catalysed by alanine-glyoxylate transaminase / serine-glyoxylate transaminase / serine-pyruvate transaminase: K3F53_07805.
  2-Oxosuccinamate => Oxaloacetate. 2-Oxosuccinamate + H2O <=> Oxaloacetate + Ammonia (R00348, EC 3.5.1.3). Catalysed by omega-amidase: K3F53_13125.
  L-Aspartate <=> Oxaloacetate. L-Aspartate + 2-Oxoglutarate <=> Oxaloacetate + L-Glutamate (R00355, EC 2.6.1.1). Catalysed by aspartate aminotransferase: K3F53_06795.
  L-Aspartate => Oxaloacetate. L-Aspartate + H2O + Oxygen <=> Oxaloacetate + Ammonia + Hydrogen peroxide (R00357, EC 1.4.3.16). Catalysed by L-aspartate oxidase: nadB (K3F53_00645).
  L-Asparagine => L-Aspartate. L-Asparagine + H2O <=> L-Aspartate + Ammonia (R00485, EC 3.5.1.1). Catalysed by L-asparaginase: K3F53_07865.
  L-Aspartate => Fumarate. L-Aspartate <=> Fumarate + Ammonia (R00490, EC 4.3.1.1). Catalysed by aspartate ammonia-lyase: aspA (K3F53_13930).
  L-Aspartate <=> L-Asparagine. ATP + L-Aspartate + L-Glutamine + H2O <=> AMP + Diphosphate + L-Asparagine + L-Glutamate (R00578, EC 6.3.5.4). Catalysed by asparagine synthase (glutamine-hydrolysing): K3F53_01690, asnB (K3F53_17175), asnB (K3F53_17180), asnB (K3F53_17910).
  L-Aspartate => N6-(1,2-Dicarboxyethyl)-AMP. GTP + IMP + L-Aspartate <=> GDP + Orthophosphate + N6-(1,2-Dicarboxyethyl)-AMP (R01135, EC 6.3.4.4). Catalysed by adenylosuccinate synthase: K3F53_18605.
  N6-(1,2-Dicarboxyethyl)-AMP => Fumarate. N6-(1,2-Dicarboxyethyl)-AMP <=> Fumarate + AMP (R01083, EC 4.3.2.2). Catalysed by adenylosuccinate lyase: purB (K3F53_02550).
  L-Aspartate => N-Carbamoyl-L-aspartate. Carbamoyl phosphate + L-Aspartate <=> Orthophosphate + N-Carbamoyl-L-aspartate (R01397, EC 2.1.3.2). Catalysed by aspartate carbamoyltransferase catalytic subunit: pyrB (K3F53_08305).
  L-Aspartate => N-(L-Arginino)succinate. ATP + L-Citrulline + L-Aspartate <=> AMP + Diphosphate + N-(L-Arginino)succinate (R01954, EC 6.3.4.5). Catalysed by argininosuccinate synthase: K3F53_16790.
  N-(L-Arginino)succinate => Fumarate. N-(L-Arginino)succinate <=> Fumarate + L-Arginine (R01086, EC 4.3.2.1). Catalysed by argininosuccinate lyase: argH (K3F53_16785).

This pathway is Alanine, aspartate and glutamate metabolism - Aneurinibacillus thermoaerophilus.
KEGG pathway athe00250
Class: Metabolism > Amino acid metabolism
